Photosynthesis > photophosphorylation > chlororespiration > NADH dehydrogenase-like (NDH) complex > lumen subcomplex L
Erigeron canadensis, MapMan bin assignment (PLAZA 5.0)

Identifier: 1.1.8.1.4
Parent bin: Photosynthesis > photophosphorylation > chlororespiration > NADH dehydrogenase-like (NDH) complex
Child terms with annotated genes: Photosynthesis > photophosphorylation > chlororespiration > NADH dehydrogenase-like (NDH) complex > lumen subcomplex L > component PnsL1 (1); Photosynthesis > photophosphorylation > chlororespiration > NADH dehydrogenase-like (NDH) complex > lumen subcomplex L > component PnsL2/PQL1 (1); Photosynthesis > photophosphorylation > chlororespiration > NADH dehydrogenase-like (NDH) complex > lumen subcomplex L > component PnsL3/PQL2 (1); Photosynthesis > photophosphorylation > chlororespiration > NADH dehydrogenase-like (NDH) complex > lumen subcomplex L > component PnsL4 (1); Photosynthesis > photophosphorylation > chlororespiration > NADH dehydrogenase-like (NDH) complex > lumen subcomplex L > component PnsL5 (1)

Photosynthesis > photophosphorylation > chlororespiration > NADH dehydrogenase-like (NDH) complex > lumen subcomplex L > component PnsL1 (1):
- ECA238G2744

Photosynthesis > photophosphorylation > chlororespiration > NADH dehydrogenase-like (NDH) complex > lumen subcomplex L > component PnsL2/PQL1 (1):
- ECA233G1360

Photosynthesis > photophosphorylation > chlororespiration > NADH dehydrogenase-like (NDH) complex > lumen subcomplex L > component PnsL3/PQL2 (1):
- ECA246G3532

Photosynthesis > photophosphorylation > chlororespiration > NADH dehydrogenase-like (NDH) complex > lumen subcomplex L > component PnsL4 (1):
- ECA246G2647

Photosynthesis > photophosphorylation > chlororespiration > NADH dehydrogenase-like (NDH) complex > lumen subcomplex L > component PnsL5 (1):
ECA246G0599
